# Lipid metabolism > lipid degradation > fatty acid degradation > core beta-oxidation > multifunctional enzyme (MFP)

Organism: Prasinoderma coloniale
Source: MapMan bin assignment (PLAZA 5.0)

Genes assigned to this bin (2):
- PRCOL_00005154
- PRCOL_00000613

Identifier: 5.7.3.2.2
Parent bin: Lipid metabolism > lipid degradation > fatty acid degradation > core beta-oxidation
